Organism: Glycine max
Source: MapMan bin assignment (MapMan store resource 533)

Genes assigned to this bin (2):
- LOC100778679 (calpain-type cysteine protease DEK1)
- LOC100809231 (calpain-type cysteine protease DEK1)

MapMan bin: Protein homeostasis > proteolysis > cysteine-type peptidase activities > C2-class calcium-activated protease (Phytocalpain)
Identifier: 19.4.1.2
Parent bin: Protein homeostasis > proteolysis > cysteine-type peptidase activities
